One carbon pool by folate - Oryx dammah (scimitar-horned oryx)
KEGG pathway oda00670
Organism: Oryx dammah (scimitar-horned oryx) (Eukaryotes > Animals > Mammals > Artiodactyla)
Genes are placed on KEGG's reference pathway by orthology. The organism may not use every step.
Class: Metabolism > Metabolism of cofactors and vitamins

C1-unit interconversion, eukaryotes (module M00141, complete in this genome)
Step 1: Tetrahydrofolate <=> 5,10-Methylenetetrahydrofolate. 5,10-Methylenetetrahydrofolate + Glycine + H2O <=> Tetrahydrofolate + L-Serine (R00945, EC 2.1.2.1). Catalysed by glycine hydroxymethyltransferase: SHMT2 (120857482), SHMT1 (120867397).
Step 2: 5,10-Methylenetetrahydrofolate <=> 5,10-Methenyltetrahydrofolate. 5,10-Methylenetetrahydrofolate + NADP+ <=> 5,10-Methenyltetrahydrofolate + NADPH (R01220, EC 1.5.1.5). Catalysed by methylenetetrahydrofolate dehydrogenase (NADP+) / methenyltetrahydrofolate cyclohydrolase / formyltetrahydrofolate synthetase: MTHFD1 (120852813). Alternatively: 5,10-Methylenetetrahydrofolate + NAD+ <=> 5,10-Methenyltetrahydrofolate + NADH (R01218, EC 1.5.1.15). Catalysed by methylenetetrahydrofolate dehydrogenase(NAD+) / 5,10-methenyltetrahydrofolate cyclohydrolase: MTHFD2 (120851246), MTHFD2L (120861441).
Step 3: 5,10-Methenyltetrahydrofolate <=> 10-Formyltetrahydrofolate. 5,10-Methenyltetrahydrofolate + H2O <=> 10-Formyltetrahydrofolate + H+ (R01655, EC 3.5.4.9). Catalysed by methylenetetrahydrofolate dehydrogenase (NADP+) / methenyltetrahydrofolate cyclohydrolase / formyltetrahydrofolate synthetase: MTHFD1; methylenetetrahydrofolate dehydrogenase(NAD+) / 5,10-methenyltetrahydrofolate cyclohydrolase: MTHFD2, MTHFD2L.
Step 4: 10-Formyltetrahydrofolate <=> Tetrahydrofolate. Tetrahydrofolate + Formate + ATP <=> ADP + Orthophosphate + 10-Formyltetrahydrofolate (R00943, EC 6.3.4.3). Catalysed by methylenetetrahydrofolate dehydrogenase (NADP+) / methenyltetrahydrofolate cyclohydrolase / formyltetrahydrofolate synthetase: MTHFD1; monofunctional C1-tetrahydrofolate synthase, mitochondrial: MTHFD1L (120862615).

Methionine degradation (module M00035, complete in this genome)
Step 1: L-Methionine => S-Adenosyl-L-methionine. Orthophosphate + Diphosphate + S-Adenosyl-L-methionine <=> ATP + L-Methionine + H2O (R00177, EC 2.5.1.6). Catalysed by S-adenosylmethionine synthetase: MAT2A (120851494), MAT2B (120863329), MAT1A (120865351).
Step 2: S-Adenosyl-L-methionine => S-Adenosyl-L-homocysteine. S-Adenosyl-L-methionine + DNA cytosine <=> S-Adenosyl-L-homocysteine + 5-Methylcytosine in DNA (R04858, EC 2.1.1.37). Catalysed by DNA (cytosine-5)-methyltransferase 1: DNMT1 (120863986); DNA (cytosine-5)-methyltransferase 3: DNMT3A (120851597).
Step 3: S-Adenosyl-L-homocysteine => L-Homocysteine. S-Adenosyl-L-homocysteine + H2O <=> Adenosine + L-Homocysteine (R00192, EC 3.13.2.1). Catalysed by adenosylhomocysteinase: 120852133, AHCYL1 (120856719), AHCY (120868693), AHCYL2 (120877339).
Step 4: L-Serine + L-Homocysteine => L-Cystathionine. L-Serine + L-Homocysteine <=> L-Cystathionine + H2O (R01290, EC 4.2.1.22). Catalysed by cystathionine beta-synthase: CBS (120883117).

Betaine biosynthesis, choline => betaine (module M00555, complete in this genome)
Step 1: Choline => Betaine aldehyde. Choline + Acceptor <=> Betaine aldehyde + Reduced acceptor (R01025, EC 1.1.99.1). Catalysed by choline dehydrogenase: CHDH (120868394).
Step 2: Betaine aldehyde => Betaine. Betaine aldehyde + NAD+ + H2O <=> Betaine + NADH + 2 H+ (R02565, EC 1.2.1.8). Catalysed by aldehyde dehydrogenase family 7 member A1: ALDH7A1 (120864703). Alternatively: Betaine aldehyde + NADP+ + H2O <=> Betaine + NADPH + 2 H+ (R02566, EC 1.2.1.8). Catalysed by aldehyde dehydrogenase family 7 member A1: ALDH7A1.

Betaine metabolism, animals, betaine => glycine (module M00974, complete in this genome)
Step 1: Betaine => N,N-Dimethylglycine. Betaine + L-Homocysteine <=> N,N-Dimethylglycine + L-Methionine (R02821, EC 2.1.1.5). Catalysed by betaine-homocysteine S-methyltransferase: BHMT (120852576).
Step 2: N,N-Dimethylglycine => Sarcosine. N,N-Dimethylglycine + Tetrahydrofolate + Electron-transferring flavoprotein <=> Sarcosine + 5,10-Methylenetetrahydrofolate + Reduced electron-transferring flavoprotein (R01565, EC 1.5.8.4). Catalysed by dimethylglycine dehydrogenase: DMGDH (120852578).
Step 3: Sarcosine => Glycine. Sarcosine + Tetrahydrofolate + Electron-transferring flavoprotein <=> Glycine + 5,10-Methylenetetrahydrofolate + Reduced electron-transferring flavoprotein (R00611, EC 1.5.8.3). Catalysed by sarcosine dehydrogenase: SARDH (120852212).

Further reactions
* L-Cystathionine => L-Cysteine. L-Cystathionine + H2O <=> L-Cysteine + Ammonia + 2-Oxobutanoate (R01001, EC 4.4.1.1). Catalysed by cystathionine gamma-lyase: CTH (120857004).
* Tetrahydrofolate <=> 5,10-Methylenetetrahydrofolate. [Protein]-S8-aminomethyldihydrolipoyllysine + Tetrahydrofolate <=> Dihydrolipoylprotein + 5,10-Methylenetetrahydrofolate + Ammonia (R04125, EC 2.1.2.10). Catalysed by glycine cleavage system T protein (aminomethyltransferase): AMT (120868253).
* 5,10-Methylenetetrahydrofolate => 5-Methyltetrahydrofolate. 5-Methyltetrahydrofolate + NADP+ <=> 5,10-Methylenetetrahydrofolate + NADPH + H+ (R01224, EC 1.5.1.53). Catalysed by methylenetetrahydrofolate reductase (NADPH): MTHFR (120880227).
* 5,10-Methylenetetrahydrofolate <=> Dihydrofolate. dUMP + 5,10-Methylenetetrahydrofolate <=> Dihydrofolate + dTMP (R02101, EC 2.1.1.45). Catalysed by thymidylate synthase: TYMS (120881111).
* Dihydrofolate <=> Tetrahydrofolate. Tetrahydrofolate + NAD+ <=> Dihydrofolate + NADH + H+ (R00936, EC 1.5.1.3). Catalysed by dihydrofolate reductase: DHFR (120863323).
* Dihydrofolate <=> Tetrahydrofolate. Tetrahydrofolate + NADP+ <=> Dihydrofolate + NADPH + H+ (R00939, EC 1.5.1.3). Catalysed by dihydrofolate reductase: DHFR.
* 5,10-Methenyltetrahydrofolate => Folinic acid. Folinic acid <=> 5,10-Methenyltetrahydrofolate + H2O (R02300, EC 2.1.2.10). Catalysed by glycine cleavage system T protein (aminomethyltransferase): AMT.
* Folinic acid => 5,10-Methenyltetrahydrofolate. ATP + Folinic acid + H+ <=> ADP + Orthophosphate + 5,10-Methenyltetrahydrofolate (R02301, EC 6.3.3.2). Catalysed by 5-formyltetrahydrofolate cyclo-ligase: 120865476, MTHFS (120875546).
* 5,10-Methenyltetrahydrofolate <=> 5-Formiminotetrahydrofolate. 5-Formiminotetrahydrofolate + H+ <=> 5,10-Methenyltetrahydrofolate + Ammonia (R02302, EC 4.3.1.4). Catalysed by glutamate formiminotransferase / formiminotetrahydrofolate cyclodeaminase: FTCD (120881101).
* 5-Formiminotetrahydrofolate <=> Tetrahydrofolate. 5-Formiminotetrahydrofolate + L-Glutamate <=> Tetrahydrofolate + N-Formimino-L-glutamate (R02287, EC 2.1.2.5). Catalysed by glutamate formiminotransferase / formiminotetrahydrofolate cyclodeaminase: FTCD.
* 5,10-Methenyltetrahydrofolate => Tetrahydrofolate. 5'-Phosphoribosylglycinamide + 5,10-Methenyltetrahydrofolate + H2O <=> 5'-Phosphoribosyl-N-formylglycinamide + Tetrahydrofolate (R04326, EC 2.1.2.2). Catalysed by phosphoribosylamine--glycine ligase / phosphoribosylglycinamide formyltransferase / phosphoribosylformylglycinamidine cyclo-ligase: GART (120854436).
* Folinic acid => Tetrahydrofolate. Folinic acid + L-Glutamate <=> Tetrahydrofolate + N-Formyl-L-glutamate (R03189, EC 2.1.2.5). Catalysed by glutamate formiminotransferase / formiminotetrahydrofolate cyclodeaminase: FTCD.
* 10-Formyltetrahydrofolate => Tetrahydrofolate. 10-Formyltetrahydrofolate + NADP+ + H2O <=> Tetrahydrofolate + CO2 + NADPH + H+ (R00941, EC 1.5.1.6). Catalysed by formyltetrahydrofolate dehydrogenase: ALDH1L2 (120858635), ALDH1L1 (120868039).
* 10-Formyltetrahydrofolate <=> Tetrahydrofolate. 10-Formyltetrahydrofolate + 5'-Phosphoribosylglycinamide <=> Tetrahydrofolate + 5'-Phosphoribosyl-N-formylglycinamide (R04325, EC 2.1.2.2). Catalysed by phosphoribosylamine--glycine ligase / phosphoribosylglycinamide formyltransferase / phosphoribosylformylglycinamidine cyclo-ligase: GART.
* 10-Formyltetrahydrofolate <=> Tetrahydrofolate. 10-Formyltetrahydrofolate + 1-(5'-Phosphoribosyl)-5-amino-4-imidazolecarboxamide <=> Tetrahydrofolate + 1-(5'-Phosphoribosyl)-5-formamido-4-imidazolecarboxamide (R04560, EC 2.1.2.3). Catalysed by phosphoribosylaminoimidazolecarboxamide formyltransferase / IMP cyclohydrolase: ATIC (120854520).
* Glycine + S-Adenosyl-L-methionine => Sarcosine + S-Adenosyl-L-homocysteine. S-Adenosyl-L-methionine + Glycine <=> S-Adenosyl-L-homocysteine + Sarcosine (R00367, EC 2.1.1.20). Catalysed by glycine N-methyltransferase: GNMT (120870113).
* L-Homocysteine => L-Methionine. S-Methyl-L-methionine + L-Homocysteine <=> 2 L-Methionine (R11063, EC 2.1.1.10). Catalysed by homocysteine S-methyltransferase: 120852579.
* Folate => Tetrahydrofolate. Tetrahydrofolate + 2 NAD+ <=> Folate + 2 NADH + 2 H+ (R00937, EC 1.5.1.3). Catalysed by dihydrofolate reductase: DHFR.
* Folate => Tetrahydrofolate. Tetrahydrofolate + 2 NADP+ <=> Folate + 2 NADPH + 2 H+ (R00940, EC 1.5.1.3). Catalysed by dihydrofolate reductase: DHFR.
* Folate <=> Dihydrofolate. Dihydrofolate + NAD+ <=> Folate + NADH + H+ (R02235, EC 1.5.1.3). Catalysed by dihydrofolate reductase: DHFR.
* Folate <=> Dihydrofolate. Dihydrofolate + NADP+ <=> Folate + NADPH + H+ (R02236, EC 1.5.1.3). Catalysed by dihydrofolate reductase: DHFR.

Other genes on the map
* 120859860: dihydrolipoyl dehydrogenase [K00382; EC 1.8.1.4]
* DLD (120878192): dihydrolipoyl dehydrogenase, mitochondrial [K00382; EC 1.8.1.4]
* 120877066: glycine cleavage system H protein, mitochondrial [K02437]

Modules complete in this genome
* Methionine degradation (M00035)
* C1-unit interconversion, eukaryotes (M00141)
* Cysteine biosynthesis, homocysteine + serine => cysteine (M00338)
* Betaine biosynthesis, choline => betaine (M00555)
* Betaine metabolism, animals, betaine => glycine (M00974)
